MapMan bin: Coenzyme metabolism > chlorophyll metabolism > chlorophyll biosynthesis > protochlorophyllide oxidoreductase (POR) activities > light-dependent POR chaperone (CPP1)
Species: Solanum lycopersicum
Database: MapMan bin assignment (PLAZA 5.0)
Identifier: 7.13.1.4.2
Parent bin: Coenzyme metabolism > chlorophyll metabolism > chlorophyll biosynthesis > protochlorophyllide oxidoreductase (POR) activities

Genes assigned to this bin (2):
- LOC101249520 (protein CHAPERONE-LIKE PROTEIN OF POR1, chloroplastic)
- LOC101267977 (protein CHAPERONE-LIKE PROTEIN OF POR1, chloroplastic)
